FAD biosynthesis in Aurantiacibacter luteus

Class: Cofactor biosynthesis. Proteins placed by automatic annotation (unreviewed entries).

Sub-pathway: FAD from FMN
Step 1 of 1: FAD synthase (EC 2.7.7.2); riboflavin kinase (EC 2.7.1.26). Genes: AAW00_09110 (A0A0G9MUY3)
  FMN + ATP + H(+) = FAD + diphosphate [RHEA:17237]
  riboflavin + ATP = FMN + ADP + H(+) [RHEA:14357]
